Peptidoglycan recycling in Solilutibacter oculi

Class: Cell wall biogenesis. Proteins placed by automatic annotation (unreviewed entries).

Member: anhydro-N-acetylmuramic acid kinase (EC 2.7.1.170). Genes: anmK (DCD74_09395, A0A344J756)
  1,6-anhydro-N-acetyl-beta-muramate + ATP + H2O = N-acetyl-D-muramate 6-phosphate + ADP + H(+) [RHEA:24952]
Member: UDP-N-acetylmuramate L-alanyl-gamma-D-glutamyl-meso-2,6-diaminoheptanedioate ligase (EC 6.3.2.45). Genes: mpl (DCD74_12420, A0A344J8K7)
  UDP-N-acetyl-alpha-D-muramate + L-alanyl-gamma-D-glutamyl-meso-2,6-diaminopimelate + ATP = UDP-N-acetyl-alpha-D-muramoyl-L-alanyl-gamma-D-glutamyl-meso-2,6-diaminopimelate + ADP + phosphate + H(+) [RHEA:29563]
Other members. Genes: nagZ (DCD74_03000, A0A344J435)
